Phytohormones > signalling peptides > NCRP (non-cysteine-rich-peptide) category > GLV/RGF/CLEL family > RGF precursor polypeptide
Arabidopsis thaliana, MapMan bin assignment (Mercator4 X4, Ensembl Plants 39)

Identifier: 11.10.1.8.1
Parent bin: Phytohormones > signalling peptides > NCRP (non-cysteine-rich-peptide) category > GLV/RGF/CLEL family

Genes assigned to this bin (12):
AT3G02242, AT3G02245, AT3G60650, AT5G15725, RGF1, RGF2, RGF3, RGF4, RGF6, RGF7, RGF8, RGF9
